A KEGG organism pathway
Organism: Comamonas terrigena (Prokaryotes > Bacteria > Betaproteobacteria > Comamonas)
Genes are placed on KEGG's reference pathway by orthology. The organism may not use every step.
Only part of this genome's gene assignments is listed here.

## Genes
  cysE (CT3_11350): serine O-acetyltransferase [K00640; EC 2.3.1.30]
  CT3_33940: serine O-acetyltransferase [K00640; EC 2.3.1.30]
  hmsR (CT3_31540): poly-beta-1,6-N-acetyl-D-glucosamine synthase [K11936; EC 2.4.1.-]
  CT3_31550: biofilm PGA synthesis protein PgaD [K11937]

This pathway is Exopolysaccharide biosynthesis - Comamonas terrigena.
KEGG pathway ctez00543
Class: Metabolism > Glycan biosynthesis and metabolism
